Organism: Venustampulla echinocandica. Proteins placed by automatic annotation (unreviewed entries).

Sub-pathway: N-acetyl-alpha-D-glucosamine 1-phosphate from alpha-D-glucosamine 6-phosphate (route I)
Step 1 of 2: glucosamine-phosphate N-acetyltransferase (EC 2.3.1.4). Genes: BP5553_10574 (A0A370T8Z1), BP5553_10170 (A0A370TAK1), BP5553_03744 (A0A370TV44), BP5553_03768 (A0A370TVC8), BP5553_01030 (A0A370TZU4)
  D-glucosamine 6-phosphate + acetyl-CoA = N-acetyl-D-glucosamine 6-phosphate + CoA + H(+) [RHEA:10292]
Step 2 of 2: phosphoacetylglucosamine mutase (EC 5.4.2.3). Genes: BP5553_02285 (A0A370U3E5)
  N-acetyl-alpha-D-glucosamine 1-phosphate = N-acetyl-D-glucosamine 6-phosphate [RHEA:23804]

Sub-pathway: alpha-D-glucosamine 6-phosphate from D-fructose 6-phosphate
Step 1 of 1: glutamine--fructose-6-phosphate transaminase (isomerizing) (EC 2.6.1.16). Genes: BP5553_07753 (A0A370THE9)
  D-fructose 6-phosphate + L-glutamine = D-glucosamine 6-phosphate + L-glutamate [RHEA:13237]

Not placed at a step:
Other members. Genes: BP5553_04175 (A0A370TWD2)

Pathway: UDP-N-acetyl-alpha-D-glucosamine biosynthesis (nucleotide-sugar biosynthesis) in Venustampulla echinocandica.
